Thiamine metabolism - Spodoptera litura (tobacco cutworm)
KEGG pathway sliu00730
Organism: Spodoptera litura (tobacco cutworm) (Eukaryotes > Animals > Insects > Lepidoptera)
Projected from a reference pathway through KEGG orthologs, so not all of it need apply to this organism.
Class: Metabolism > Metabolism of cofactors and vitamins

Reactions
  Thiamin monophosphate => Thiamine. Thiamin monophosphate + H2O <=> Thiamine + Orthophosphate (R02135, EC 3.1.3.1, 3.1.3.2). Catalysed by alkaline phosphatase: 111347770, 111347801, 111353931, 111354022, 111354058, 111356467, 111357462, 111362849, 111363171; low molecular weight phosphotyrosine protein phosphatase: 111353316.
  Thiamine => Thiamin diphosphate. ATP + Thiamine <=> AMP + Thiamin diphosphate (R00619, EC 2.7.6.2). Catalysed by thiamine pyrophosphokinase: 111355808.
  Thiamin diphosphate => Thiamin monophosphate. Thiamin diphosphate + H2O <=> Thiamin monophosphate + Orthophosphate (R00615, EC 3.6.1.15). Catalysed by nucleoside-triphosphatase: 111359372.
  Thiamin diphosphate => Thiamin triphosphate. Thiamin diphosphate + ADP <=> Thiamin triphosphate + AMP (R11319, EC 2.7.4.3). Catalysed by adenylate kinase: 111349285, 111352565, 111352751, Ak2 (111353094), 111356992.
  [Enzyme]-cysteine + L-Cysteine => [Enzyme]-S-sulfanylcysteine. [Enzyme]-cysteine + L-Cysteine <=> [Enzyme]-S-sulfanylcysteine + L-Alanine (R07460, EC 2.8.1.7). Catalysed by cysteine desulfurase: Nfs1 (111352474).
